# Alanine, aspartate and glutamate metabolism - Lysinibacillus sp. B2A1
KEGG pathway lyb00250
Organism: Lysinibacillus sp. B2A1 (Prokaryotes > Bacteria > Bacilli > Lysinibacillus)
Projected from a reference pathway through KEGG orthologs, so not all of it need apply to this organism.
Class: Metabolism > Amino acid metabolism

[Reactions]
* L-Glutamate <=> Ammonia + 2-Oxoglutarate. L-Glutamate + NAD+ + H2O <=> 2-Oxoglutarate + Ammonia + NADH + H+ (R00243, EC 1.4.1.2). Catalysed by glutamate dehydrogenase: C3943_20940.
* L-Glutamate <=> Ammonia + 2-Oxoglutarate. L-Glutamate + NADP+ + H2O <=> 2-Oxoglutarate + Ammonia + NADPH + H+ (R00248, EC 1.4.1.4). Catalysed by glutamate dehydrogenase (NADP+): C3943_09685.
* L-Glutamate => L-Glutamine. ATP + L-Glutamate + Ammonia <=> ADP + Orthophosphate + L-Glutamine (R00253, EC 6.3.1.2). Catalysed by glutamine synthetase: glnA (C3943_06830), glnA (C3943_07290).
* L-Glutamine => Ammonia + L-Glutamate. L-Glutamine + H2O <=> L-Glutamate + Ammonia (R00256, EC 3.5.1.2, 6.3.5.5). Catalysed by glutaminase: glsA (C3943_13375); carbamoyl-phosphate synthase large subunit: C3943_05690; carbamoyl-phosphate synthase small subunit: C3943_05685; phosphoribosylformylglycinamidine synthase subunit PurQ / glutaminase: C3943_23730.
* L-Glutamine => Carbamoyl phosphate. 2 ATP + L-Glutamine + HCO3- + H2O <=> 2 ADP + Orthophosphate + L-Glutamate + Carbamoyl phosphate (R00575, EC 6.3.5.5). Catalysed by carbamoyl-phosphate synthase large subunit: C3943_05690; carbamoyl-phosphate synthase small subunit: C3943_05685.
* 2-Oxoglutaramate => 2-Oxoglutarate. 2-Oxoglutaramate + H2O <=> 2-Oxoglutarate + Ammonia (R00269, EC 3.5.1.3). Catalysed by omega-amidase: C3943_03005.
* L-Glutamine => D-Glucosamine 6-phosphate. L-Glutamine + D-Fructose 6-phosphate <=> L-Glutamate + D-Glucosamine 6-phosphate (R00768, EC 2.6.1.16). Catalysed by glutamine---fructose-6-phosphate transaminase (isomerizing): glmS (C3943_25790).
* L-Glutamine => 5-Phosphoribosylamine. 5-Phosphoribosylamine + Diphosphate + L-Glutamate <=> L-Glutamine + 5-Phospho-alpha-D-ribose 1-diphosphate + H2O (R01072, EC 2.4.2.14). Catalysed by amidophosphoribosyltransferase: C3943_23720.
* (S)-1-Pyrroline-5-carboxylate <=> L-Glutamate. (S)-1-Pyrroline-5-carboxylate + NAD+ + 2 H2O <=> L-Glutamate + NADH + H+ (R00707, EC 1.2.1.88). Catalysed by 1-pyrroline-5-carboxylate dehydrogenase: pruA (C3943_01390), pruA (C3943_07340), pruA (C3943_20950).
* (S)-1-Pyrroline-5-carboxylate <=> L-Glutamate. (S)-1-Pyrroline-5-carboxylate + NADP+ + 2 H2O <=> L-Glutamate + NADPH + H+ (R00708, EC 1.2.1.88). Catalysed by 1-pyrroline-5-carboxylate dehydrogenase: pruA.
* Pyruvate => L-Alanine. L-Alanine + NAD+ + H2O <=> Pyruvate + Ammonia + NADH + H+ (R00396, EC 1.4.1.1). Catalysed by alanine dehydrogenase: ald (C3943_10140).
* 2-Oxosuccinamate => Oxaloacetate. 2-Oxosuccinamate + H2O <=> Oxaloacetate + Ammonia (R00348, EC 3.5.1.3). Catalysed by omega-amidase: C3943_03005.
* L-Aspartate <=> Oxaloacetate. L-Aspartate + 2-Oxoglutarate <=> Oxaloacetate + L-Glutamate (R00355, EC 2.6.1.1). Catalysed by aspartate aminotransferase: C3943_09060.
* L-Aspartate => Oxaloacetate. L-Aspartate + H2O + Oxygen <=> Oxaloacetate + Ammonia + Hydrogen peroxide (R00357, EC 1.4.3.16). Catalysed by L-aspartate oxidase: nadB (C3943_20765).
* L-Asparagine => L-Aspartate. L-Asparagine + H2O <=> L-Aspartate + Ammonia (R00485, EC 3.5.1.1). Catalysed by L-asparaginase: C3943_08280.
* L-Aspartate => Fumarate. L-Aspartate <=> Fumarate + Ammonia (R00490, EC 4.3.1.1). Catalysed by aspartate ammonia-lyase: aspA (C3943_17590).
* L-Aspartate <=> D-Aspartate (R00491, EC 5.1.1.13). Catalysed by aspartate racemase: C3943_23420.
* L-Aspartate <=> L-Asparagine. ATP + L-Aspartate + L-Glutamine + H2O <=> AMP + Diphosphate + L-Asparagine + L-Glutamate (R00578, EC 6.3.5.4). Catalysed by asparagine synthase (glutamine-hydrolysing): asnB (C3943_00115), asnB (C3943_20355).
* L-Aspartate => N6-(1,2-Dicarboxyethyl)-AMP. GTP + IMP + L-Aspartate <=> GDP + Orthophosphate + N6-(1,2-Dicarboxyethyl)-AMP (R01135, EC 6.3.4.4). Catalysed by adenylosuccinate synthase: C3943_26950.
* N6-(1,2-Dicarboxyethyl)-AMP => Fumarate. N6-(1,2-Dicarboxyethyl)-AMP <=> Fumarate + AMP (R01083, EC 4.3.2.2). Catalysed by adenylosuccinate lyase: C3943_23745.
* L-Aspartate => N-Carbamoyl-L-aspartate. Carbamoyl phosphate + L-Aspartate <=> Orthophosphate + N-Carbamoyl-L-aspartate (R01397, EC 2.1.3.2). Catalysed by aspartate carbamoyltransferase catalytic subunit: C3943_05675.
* L-Aspartate => N-(L-Arginino)succinate. ATP + L-Citrulline + L-Aspartate <=> AMP + Diphosphate + N-(L-Arginino)succinate (R01954, EC 6.3.4.5). Catalysed by argininosuccinate synthase: C3943_14305.
* N-(L-Arginino)succinate => Fumarate. N-(L-Arginino)succinate <=> Fumarate + L-Arginine (R01086, EC 4.3.2.1). Catalysed by argininosuccinate lyase: argH (C3943_00805), argH (C3943_14310).
